Pathway: Pentose phosphate pathway - Tenuifilum thalassicum
KEGG pathway ttz00030
Organism: Tenuifilum thalassicum (Prokaryotes > Bacteria > Bacteroidota > Tenuifilum)
Projected from a reference pathway through KEGG orthologs, so not all of it need apply to this organism.
Class: Metabolism > Carbohydrate metabolism

The pentose phosphate pathway is a process of glucose turnover that produces NADPH as reducing equivalents and pentoses as essential parts of nucleotides. There are two different phases in the pathway. One is irreversible oxidative phase in which glucose-6P is converted to ribulose-5P by oxidative decarboxylation, and NADPH is generated. The other is reversible non-oxidative phase in which phosphorylated sugars are interconverted to generate xylulose-5P, ribulose-5P, and ribose-5P. Phosphoribosyl pyrophosphate (PRPP) formed from ribose-5P is an activated compound used in the biosynthesis of histidine and purine/pyrimidine nucleotides. This pathway map also shows the Entner-Doudoroff pathway where 6-P-gluconate is dehydrated and then cleaved into pyruvate and glyceraldehyde-3P.

Pentose phosphate pathway, non-oxidative phase, fructose-6P => ribose-5P (module M00007, complete in this genome)
Step 1: D-Fructose 6-phosphate + D-Glyceraldehyde 3-phosphate <=> D-Erythrose 4-phosphate + D-Xylulose 5-phosphate (R01067, EC 2.2.1.1). Catalysed by transketolase: FHG85_11660, FHG85_11670, FHG85_02120, FHG85_02125.
Step 2: D-Erythrose 4-phosphate + D-Fructose 6-phosphate <=> Sedoheptulose 7-phosphate + D-Glyceraldehyde 3-phosphate. Sedoheptulose 7-phosphate + D-Glyceraldehyde 3-phosphate <=> D-Erythrose 4-phosphate + D-Fructose 6-phosphate (R08575, EC 2.2.1.2). Catalysed by transaldolase: fsa (FHG85_04735).
Step 3: Sedoheptulose 7-phosphate + D-Glyceraldehyde 3-phosphate <=> D-Ribose 5-phosphate + D-Xylulose 5-phosphate (R01641, EC 2.2.1.1). Catalysed by transketolase: FHG85_11660, FHG85_11670, FHG85_02120, FHG85_02125.
Step 4: D-Xylulose 5-phosphate <=> D-Ribulose 5-phosphate. D-Ribulose 5-phosphate <=> D-Xylulose 5-phosphate (R01529, EC 5.1.3.1). Catalysed by ribulose-phosphate 3-epimerase: FHG85_10060, FHG85_08385.
Step 5: D-Ribulose 5-phosphate <=> D-Ribose 5-phosphate. D-Ribose 5-phosphate <=> D-Ribulose 5-phosphate (R01056, EC 5.3.1.6). Catalysed by ribose 5-phosphate isomerase B: rpiB (FHG85_12435).

Pentose phosphate pathway (Pentose phosphate cycle) (module M00004, partly present)
Step 1: beta-D-Glucose 6-phosphate => D-Glucono-1,5-lactone 6-phosphate. Reaction R02736 or R10907. No gene is listed for this step.
Step 2: D-Glucono-1,5-lactone 6-phosphate => 6-Phospho-D-gluconate. Reaction R02035. No gene is listed for this step.
Step 3: 6-Phospho-D-gluconate => D-Ribulose 5-phosphate. Reaction R01528 or R10221. No gene is listed for this step.
Step 4: D-Ribulose 5-phosphate <=> D-Xylulose 5-phosphate. Reaction R01529 (FHG85_10060, FHG85_08385), as in step 4 of module M00007.
Step 5: From the product of step 3: D-Ribulose 5-phosphate <=> D-Ribose 5-phosphate. Reaction R01056 (rpiB), as in step 5 of module M00007.
Step 6: D-Ribose 5-phosphate + D-Xylulose 5-phosphate <=> Sedoheptulose 7-phosphate + D-Glyceraldehyde 3-phosphate. Reaction R01641 (FHG85_11660, FHG85_11670, FHG85_02120, FHG85_02125), as in step 3 of module M00007.
Step 7: Sedoheptulose 7-phosphate + D-Glyceraldehyde 3-phosphate <=> D-Erythrose 4-phosphate + D-Fructose 6-phosphate. Reaction R08575 (fsa), as in step 2 of module M00007.
Step 8: D-Erythrose 4-phosphate + D-Xylulose 5-phosphate <=> D-Fructose 6-phosphate + D-Glyceraldehyde 3-phosphate. Reaction R01067 (FHG85_11660, FHG85_11670, FHG85_02120, FHG85_02125), as in step 1 of module M00007.
Step 9: D-Fructose 6-phosphate <=> alpha-D-Glucose 6-phosphate. alpha-D-Glucose 6-phosphate <=> D-Fructose 6-phosphate (R13199, EC 5.3.1.9). Catalysed by glucose-6-phosphate isomerase: FHG85_02840.
Step 10: alpha-D-Glucose 6-phosphate <=> beta-D-Glucose 6-phosphate (R02739, EC 5.3.1.9). Catalysed by glucose-6-phosphate isomerase: FHG85_02840.

Formaldehyde assimilation, ribulose monophosphate pathway (module M00345, partly present)
Step 1: D-Ribulose 5-phosphate + Formaldehyde <=> D-arabino-Hex-3-ulose 6-phosphate. Reaction R05338. No gene is listed for this step.
Step 2: D-arabino-Hex-3-ulose 6-phosphate <=> D-Fructose 6-phosphate. Reaction R05339. No gene is listed for this step.
Step 3: D-Fructose 6-phosphate => D-Fructose 1,6-bisphosphate. ATP + D-Fructose 6-phosphate <=> ADP + D-Fructose 1,6-bisphosphate (R00756, EC 2.7.1.11). Catalysed by ATP-dependent phosphofructokinase / diphosphate-dependent phosphofructokinase: FHG85_04830, FHG85_06510.
Step 4: D-Fructose 1,6-bisphosphate <=> D-Glyceraldehyde 3-phosphate. D-Fructose 1,6-bisphosphate <=> Glycerone phosphate + D-Glyceraldehyde 3-phosphate (R01068, EC 4.1.2.13). Catalysed by fructose-bisphosphate aldolase, class II: fbaA (FHG85_06700); fructose-bisphosphate aldolase, class I: FHG85_04350.

Further reactions
* 2-Dehydro-3-deoxy-6-phospho-D-gluconate <=> D-Glyceraldehyde 3-phosphate + Pyruvate (R05605, EC 4.1.2.14). Catalysed by 2-dehydro-3-deoxyphosphogluconate aldolase / (4S)-4-hydroxy-2-oxoglutarate aldolase: FHG85_04035.
* D-Ribose 5-phosphate <=> 5-Phospho-alpha-D-ribose 1-diphosphate. ATP + D-Ribose 5-phosphate <=> AMP + 5-Phospho-alpha-D-ribose 1-diphosphate (R01049, EC 2.7.6.1). Catalysed by ribose-phosphate pyrophosphokinase: FHG85_10730.
* D-Glyceraldehyde => D-Glycerate. D-Glyceraldehyde + H2O + Oxidized ferredoxin <=> D-Glycerate + H+ + Reduced ferredoxin (R08571, EC 1.2.7.5). Catalysed by aldehyde:ferredoxin oxidoreductase: FHG85_00610.
* 2-Dehydro-3-deoxy-D-gluconate => 2-Dehydro-3-deoxy-6-phospho-D-gluconate. ATP + 2-Dehydro-3-deoxy-D-gluconate <=> ADP + 2-Dehydro-3-deoxy-6-phospho-D-gluconate (R01541, EC 2.7.1.45). Catalysed by 2-dehydro-3-deoxygluconokinase: FHG85_04030.
* D-Fructose 6-phosphate <=> D-Fructose 1,6-bisphosphate. Diphosphate + D-Fructose 6-phosphate <=> Orthophosphate + D-Fructose 1,6-bisphosphate (R00764, EC 2.7.1.90). Catalysed by ATP-dependent phosphofructokinase / diphosphate-dependent phosphofructokinase: FHG85_04830, FHG85_06510.
* D-Fructose 1,6-bisphosphate => D-Fructose 6-phosphate. D-Fructose 1,6-bisphosphate + H2O <=> D-Fructose 6-phosphate + Orthophosphate (R00762, EC 3.1.3.11). Catalysed by fructose-1,6-bisphosphatase I: FHG85_02160.
* alpha-D-Glucose 6-phosphate <=> beta-D-Fructose 6-phosphate (R02740, EC 5.3.1.9). Catalysed by glucose-6-phosphate isomerase: FHG85_02840.
* alpha-D-Ribose 1-phosphate <=> D-Ribose 5-phosphate (R01057, EC 5.4.2.2). Catalysed by phosphoglucomutase: FHG85_07960.
* 2-Deoxy-D-ribose 5-phosphate <=> D-Glyceraldehyde 3-phosphate. 2-Deoxy-D-ribose 5-phosphate <=> D-Glyceraldehyde 3-phosphate + Acetaldehyde (R01066, EC 4.1.2.4). Catalysed by deoxyribose-phosphate aldolase: deoC (FHG85_12985).

Modules complete in this genome
* PRPP biosynthesis, ribose-5P => PRPP (M00005)
* Pentose phosphate pathway, non-oxidative phase, fructose-6P => ribose-5P (M00007)
